A KEGG organism pathway
Organism: Spiroplasma cantharicola (Prokaryotes > Bacteria > Mycoplasmatota > Spiroplasma)
Derived from the reference map by orthology, which does not show that the pathway is active here.

[Genes]
- ung (SCANT_v1c00280): uracil-DNA glycosylase [K03648; EC 3.2.2.27]
- mutM (SCANT_v1c08570): formamidopyrimidine-DNA glycosylase [K10563; EC 3.2.2.23, 4.2.99.18]
- tag (SCANT_v1c03430): DNA-3-methyladenine glycosidase I [K01246; EC 3.2.2.20]
- nfo (SCANT_v1c05210): endonuclease IV [K01151; EC 3.1.21.2]
- polA (SCANT_v1c08580): DNA polymerase I [K02335; EC 2.7.7.7]
- ligA (SCANT_v1c01140): NAD-dependent DNA ligase [K01972; EC 6.5.1.2]

Name of this pathway: Base excision repair - Spiroplasma cantharicola
KEGG pathway scj03410
Class: Genetic Information Processing > Replication and repair
